One subsystem of Lachancea_fermentati (Yeast-Species-GEMs, models), a genome-scale metabolic model of Lachancea fermentati: 567 reactions and 256 genes (part 1 of 4).

- D-erythrose 4-phosphate + H2O + phosphoenolpyruvate => 7-phospho-2-dehydro-3-deoxy-D-arabino-heptonic acid + phosphate in the mitochondrion. 2-deoxy-D-arabino-heptulosonate 7-phosphate synthetase (EC 2.5.1.54), encoded by A0A1G4MD64_LACFM.
- 2-hexaprenyl-6-methoxyphenol + oxygen => 2-hexaprenyl-6-methoxy-1,4-benzoquinone + H2O in the mitochondrion. 2-hexaprenyl-6-methoxyphenol monooxygenase (EC 1.14.13.-, 2.1.1.114, 2.1.1.201, 2.1.1.64, 2.7.-.-), encoded by A0A1G4MJP0_LACFM and A0A1G4M9J8_LACFM and A0A1G4MGY1_LACFM and A0A1G4M7K3_LACFM and A0A1G4MHI6_LACFM and A0A1G4MCX0_LACFM and A0A1G4MES3_LACFM.
- 2-hexaprenyl-6-methoxy-1,4-benzoquinone + S-adenosyl-L-methionine => 2-hexaprenyl-6-methoxy-3-methyl-1,4-benzoquinone + H+ + S-adenosyl-L-homocysteine in the mitochondrion. 2-hexaprenyl-6-methoxy-1,4-benzoquinone methyltransferase (EC 1.14.13.-, 2.1.1.114, 2.1.1.201, 2.1.1.64, 2.7.-.-), encoded by A0A1G4MJP0_LACFM and A0A1G4M9J8_LACFM and A0A1G4MGY1_LACFM and A0A1G4M7K3_LACFM and A0A1G4MHI6_LACFM and A0A1G4MCX0_LACFM and A0A1G4MES3_LACFM.
- 2-hexaprenyl-6-methoxy-3-methyl-1,4-benzoquinone + H+ + NADH + oxygen => 2-hexaprenyl-5-hydroxy-6-methoxy-3-methyl-1,4-benzoquinone + H2O + NAD in the mitochondrion. quinone oxidoreductase (EC 1.14.13.-, 2.1.1.114, 2.1.1.201, 2.1.1.64, 2.7.-.-), encoded by A0A1G4MJP0_LACFM and A0A1G4M9J8_LACFM and A0A1G4MGY1_LACFM and A0A1G4M7K3_LACFM and A0A1G4MHI6_LACFM and A0A1G4MCX0_LACFM and A0A1G4MES3_LACFM.
- 2-hexaprenyl-5-hydroxy-6-methoxy-3-methyl-1,4-benzoquinone + H+ + S-adenosyl-L-methionine => S-adenosyl-L-homocysteine + ubiquinol-6 in the mitochondrion. hexaprenyldihydroxybenzoate methyltransferase (EC 1.14.13.-, 2.1.1.114, 2.1.1.201, 2.1.1.64, 2.7.-.-), encoded by A0A1G4MJP0_LACFM and A0A1G4M9J8_LACFM and A0A1G4MGY1_LACFM and A0A1G4M7K3_LACFM and A0A1G4MHI6_LACFM and A0A1G4MCX0_LACFM and A0A1G4MES3_LACFM.
- (2S)-2-isopropyl-3-oxosuccinate + H+ => 4-methyl-2-oxopentanoate + CO2 in the mitochondrion. 2-oxo-4-methyl-3-carboxypentanoate decarboxylation (EC 2.6.1.42), encoded by A0A1G4M691_LACFM.
- 2-oxoglutarate + L-leucine <=> 4-methyl-2-oxopentanoate + L-glutamate in the mitochondrion. leucine transaminase (EC 2.6.1.42), encoded by A0A1G4M691_LACFM.
- 2-acetamido-5-oxopentanoate + L-glutamate => 2-oxoglutarate + N(2)-acetyl-L-ornithine in the mitochondrion. acteylornithine transaminase (EC 2.6.1.11), encoded by A0A1G4MIX7_LACFM.
- 2-oxoglutarate + L-isoleucine <=> (S)-3-methyl-2-oxopentanoate + L-glutamate in the mitochondrion. isoleucine transaminase (EC 2.6.1.42), encoded by A0A1G4M691_LACFM.
- L-glutamate + oxaloacetate => 2-oxoglutarate + L-aspartate in the mitochondrion. aspartate transaminase (EC 2.6.1.1), encoded by A0A1G4MEY4_LACFM.
- 2-oxoglutarate + erythro-4-hydroxy-L-glutamic acid => 4-hydroxy-2-oxoglutarate + L-glutamate in the mitochondrion. L-erythro-4-hydroxyglutamate:2-oxoglutarate aminotransferase (EC 2.6.1.1), encoded by A0A1G4MEY4_LACFM.
- ATP + L-glutamate + tRNA(Glu) => AMP + diphosphate + Glu-tRNA(Glu) in the mitochondrion. glutamyl-tRNA synthetase (EC 6.1.1.17), encoded by A0A1G4MBX2_LACFM.
- acetyl-CoA + L-glutamate <=> CoA + H+ + N-acetyl-L-glutamate in the mitochondrion. N-acteylglutamate synthase (EC 2.3.1.1, 2.3.1.35), encoded by A0A1G4MKN6_LACFM or A0A1G4MJ36_LACFM.
- ATP + N-acetyl-L-glutamate => ADP + N-acetyl-L-gamma-glutamyl phosphate in the mitochondrion. acetylglutamate kinase (EC 1.2.1.38, 2.7.2.8), encoded by A0A1G4M7R6_LACFM.
- H+ + N-acetyl-L-gamma-glutamyl phosphate + NADPH => 2-acetamido-5-oxopentanoate + NADP(+) + phosphate in the mitochondrion. N-acetyl-g-glutamyl-phosphate reductase (EC 1.2.1.38, 2.7.2.8), encoded by A0A1G4M7R6_LACFM.
- acetaldehyde + H2O + NADP(+) => acetate + 2 H+ + NADPH in the mitochondrion. aldehyde dehydrogenase (acetylaldehyde, NADP) (EC 1.2.1.5), encoded by A0A1G4MIB6_LACFM or A0A1G4MIB6_LACFM or A0A1G4M7Q9_LACFM or A0A1G4MC91_LACFM.
- acetate + ATP + CoA => acetyl-CoA + AMP + diphosphate in the mitochondrion. acetyl-CoA synthetase (EC 6.2.1.1), encoded by A0A1G4MJU6_LACFM or A0A1G4MCL2_LACFM.
- 3-methyl-2-oxobutanoate + acetyl-CoA + H2O => 2-isopropylmalate + CoA + H+ in the mitochondrion. 2-isopropylmalate synthase (EC 2.3.3.13), encoded by A0A1G4MEV8_LACFM.
- 2 acetyl-CoA <=> acetoacetyl-CoA + CoA in the mitochondrion. acetyl-CoA C-acetyltransferase (EC 2.3.1.9), encoded by A0A1G4MJJ4_LACFM.
- acetoacetyl-CoA + acetyl-CoA + H2O => 3-hydroxy-3-methylglutaryl-CoA + CoA + H+ in the mitochondrion. hydroxymethylglutaryl CoA synthase (EC 2.3.3.10), encoded by A0A1G4M8P9_LACFM.
- acetyl-CoA + ATP + bicarbonate => ADP + H+ + malonyl-CoA + phosphate in the mitochondrion. acetyl-Coa carboxylase (EC 6.3.4.14, 6.4.1.2), encoded by A0A1G4M8Z8_LACFM.
- acetyl-CoA + H2O + oxaloacetate => citrate + CoA + H+ in the mitochondrion. citrate synthase (EC 2.3.3.1), encoded by A0A1G4MFA4_LACFM.
- citrate <=> cis-aconitate + H2O in the mitochondrion. citrate to cis-aconitate(3-) (EC 4.2.1.3), encoded by A0A1G4MGT4_LACFM or A0A1G4MAY9_LACFM.
- cis-aconitate + H2O <=> isocitrate in the mitochondrion. cis-aconitate(3-) to isocitrate (EC 4.2.1.3), encoded by A0A1G4MGT4_LACFM or A0A1G4MAY9_LACFM.
- isocitrate + NAD => 2-oxoglutarate + CO2 + NADH in the mitochondrion. isocitrate dehydrogenase (NAD+) (EC 1.1.1.41), encoded by A0A1G4MDK9_LACFM and A0A1G4MF16_LACFM.
- 2-oxoglutarate + H+ + lipoamide => CO2 + S(8)-succinyldihydrolipoamide in the mitochondrion. oxoglutarate dehydrogenase (lipoamide) (EC 1.2.4.2, 1.8.1.4, 2.3.1.61), encoded by A0A1G4MJZ1_LACFM and A0A1G4M885_LACFM and A0A1G4ME35_LACFM.
- CoA + S(8)-succinyldihydrolipoamide => dihydrolipoamide + succinyl-CoA in the mitochondrion. oxoglutarate dehydrogenase (dihydrolipoamide S-succinyltransferase) (EC 1.2.4.2, 1.8.1.4, 2.3.1.61), encoded by A0A1G4MJZ1_LACFM and A0A1G4M885_LACFM and A0A1G4ME35_LACFM.
- dihydrolipoamide + NAD => H+ + lipoamide + NADH in the mitochondrion. glycine-cleavage complex (lipoamide) (EC 1.2.4.2, 1.4.4.2, 1.8.1.4, 2.1.2.10, 2.3.1.61), encoded by (A0A1G4MCK6_LACFM and A0A1G4MCM7_LACFM and A0A1G4M885_LACFM and A0A1G4M992_LACFM) or (A0A1G4MJZ1_LACFM and A0A1G4M885_LACFM and A0A1G4ME35_LACFM).
- H+ + L-glycine + lipoamide => CO2 + S(8)-aminomethyldihydrolipoamide in the mitochondrion. glycine-cleavage complex (lipoamide) (EC 1.4.4.2, 1.8.1.4, 2.1.2.10), encoded by A0A1G4MCK6_LACFM and A0A1G4MCM7_LACFM and A0A1G4M885_LACFM and A0A1G4M992_LACFM.
- S(8)-aminomethyldihydrolipoamide + THF => 5,10-methylenetetrahydrofolate + ammonium + dihydrolipoamide in the mitochondrion. glycine-cleavage system (lipoamide) (EC 1.4.4.2, 1.8.1.4, 2.1.2.10), encoded by A0A1G4MCK6_LACFM and A0A1G4MCM7_LACFM and A0A1G4M885_LACFM and A0A1G4M992_LACFM.
- 3-methyl-2-oxobutanoate + 5,10-methylenetetrahydrofolate + H2O => 2-dehydropantoate + THF in the mitochondrion. 3-methyl-2-oxobutanoate hydroxymethyltransferase (EC 2.1.2.11), encoded by A0A1G4MIF4_LACFM.
- L-glycine + NAD + THF => 5,10-methylenetetrahydrofolate + ammonium + CO2 + NADH in the mitochondrion. glycine cleavage system (EC 1.4.4.2, 1.8.1.4, 2.1.2.10), encoded by A0A1G4MCK6_LACFM and A0A1G4MCM7_LACFM and A0A1G4M885_LACFM and A0A1G4M992_LACFM.
- L-serine + THF <=> 5,10-methylenetetrahydrofolate + H2O + L-glycine in the mitochondrion. glycine hydroxymethyltransferase (EC 2.1.2.1), encoded by A0A1G4MFD8_LACFM or A0A1G4M8D1_LACFM.
- H+ + L-glycine + succinyl-CoA => 5-aminolevulinate + CO2 + CoA in the mitochondrion. 5-aminolevulinate synthase (EC 2.3.1.37), encoded by A0A1G4MJK8_LACFM.
- H+ + L-glycine + lipoylprotein => CO2 + S(8)-aminomethyldihydrolipoylprotein in the mitochondrion. glycine-cleavage complex (lipoylprotein) (EC 1.4.4.2, 1.8.1.4, 2.1.2.10), encoded by A0A1G4MCK6_LACFM and A0A1G4MCM7_LACFM and A0A1G4M885_LACFM and A0A1G4M992_LACFM.
- S(8)-aminomethyldihydrolipoylprotein + THF => 5,10-methylenetetrahydrofolate + ammonium + dihydrolipoylprotein in the mitochondrion. glycine-cleavage complex (lipoylprotein) (EC 1.4.4.2, 1.8.1.4, 2.1.2.10), encoded by A0A1G4MCK6_LACFM and A0A1G4MCM7_LACFM and A0A1G4M885_LACFM and A0A1G4M992_LACFM.
- dihydrolipoylprotein + NAD => H+ + lipoylprotein + NADH in the mitochondrion. glycine-cleavage complex (lipoylprotein) (EC 1.4.4.2, 1.8.1.4, 2.1.2.10), encoded by A0A1G4MCK6_LACFM and A0A1G4MCM7_LACFM and A0A1G4M885_LACFM and A0A1G4M992_LACFM.
- ADP + phosphate + succinyl-CoA => ATP + CoA + succinate in the mitochondrion. succinate-CoA ligase (ADP-forming) (EC 6.2.1.5), encoded by A0A1G4MJ41_LACFM and A0A1G4MG36_LACFM.
- succinate + ubiquinone-6 <=> fumarate + ubiquinol-6 in the mitochondrion. succinate dehydrogenase (ubiquinone-6) (EC 1.3.5.1), encoded by A0A1G4MJS7_LACFM and A0A1G4M6X1_LACFM and A0A1G4MA09_LACFM and A0A1G4MBC6_LACFM.
- fumarate + H2O <=> (S)-malate in the mitochondrion. fumarase (EC 4.2.1.2), encoded by A0A1G4MC71_LACFM.
- (S)-malate + NAD <=> H+ + NADH + oxaloacetate in the mitochondrion. malate dehydrogenase (EC 1.1.1.37), encoded by A0A1G4MAS0_LACFM.
- 2-oxoglutarate + L-valine <=> 3-methyl-2-oxobutanoate + L-glutamate in the mitochondrion. valine transaminase, mitochondiral (EC 2.6.1.42), encoded by A0A1G4M691_LACFM.
- L-glutamate + N(2)-acetyl-L-ornithine => N-acetyl-L-glutamate + ornithine in the mitochondrion. ornithine transacetylase (EC 2.3.1.1, 2.3.1.35), encoded by A0A1G4MJ36_LACFM.
- isocitrate + NADP(+) => 2-oxoglutarate + CO2 + NADPH in the mitochondrion. isocitrate dehydrogenase (EC 1.1.1.42), encoded by A0A1G4MFD3_LACFM or A0A1G4MDN4_LACFM.
- H2O + indol-3-ylacetaldehyde + NADP(+) => 2 H+ + indole-3-acetate + NADPH in the mitochondrion. aldehyde dehydrogenase (indole-3-acetaldehyde, NADP) (EC 1.2.1.5), encoded by A0A1G4MIB6_LACFM or A0A1G4MIB6_LACFM or A0A1G4M7Q9_LACFM or A0A1G4MC91_LACFM.
- (2R,3S)-3-isopropylmalate <=> 2-isopropylmaleic acid + H2O in the cytoplasm. 3-isopropylmalate dehydratase (EC 4.2.1.33), encoded by A0A1G4MB39_LACFM.
- 2-isopropylmaleic acid + H2O <=> 2-isopropylmalate in the cytoplasm. 2-isopropylmalate hydratase (EC 4.2.1.33), encoded by A0A1G4MB39_LACFM.
- (2R,3S)-3-isopropylmalate + NAD => (2S)-2-isopropyl-3-oxosuccinate + H+ + NADH in the cytoplasm. 3-isopropylmalate dehydrogenase (EC 1.1.1.85), encoded by A0A1G4MFQ2_LACFM.
- (2S)-2-isopropyl-3-oxosuccinate + H+ => 4-methyl-2-oxopentanoate + CO2 in the cytoplasm. 2-oxo-4-methyl-3-carboxypentanoate decarboxylation (EC 2.6.1.42), encoded by A0A1G4M691_LACFM.
- 4-methyl-2-oxopentanoate + H+ => 3-methylbutanal + CO2 in the cytoplasm. 4-methyl-2-oxopentanoate decarboxylase (EC 4.1.1.-), encoded by A0A1G4MB06_LACFM or A0A1G4MFR8_LACFM or A0A1G4MFR8_LACFM.
- 3-methylbutanal + H+ + NADH => isoamylol + NAD in the cytoplasm. aldehyde dehydrogenase (isoamyl alcohol, NAD) (EC 1.1.1.-, 1.1.1.1, 1.1.1.284), encoded by A0A1G4M7H2_LACFM or A0A1G4MF63_LACFM or A0A1G4MBD6_LACFM or A0A1G4MBD6_LACFM or A0A1G4MBM3_LACFM.
- 3-methylbutanal + H+ + NADPH => isoamylol + NADP(+) in the cytoplasm. aldehyde dehydrogenase (isoamyl alcohol, NADP) (EC 1.1.1.2), encoded by A0A1G4MB31_LACFM or A0A1G4MCX3_LACFM or A0A1G4M7E2_LACFM.
- acetaldehyde + H2O + NADP(+) => acetate + 2 H+ + NADPH in the cytoplasm. aldehyde dehydrogenase (acetaldehyde, NADP) (EC 1.2.1.4), encoded by A0A1G4MIB6_LACFM or A0A1G4MIB6_LACFM or A0A1G4M7Q9_LACFM or A0A1G4MC91_LACFM.
- acetate + ATP + CoA => acetyl-CoA + AMP + diphosphate in the cytoplasm. acetyl-CoA synthetase (EC 6.2.1.1), encoded by A0A1G4MJU6_LACFM or A0A1G4MCL2_LACFM.
- 3-methyl-2-oxobutanoate + acetyl-CoA + H2O => 2-isopropylmalate + CoA + H+ in the cytoplasm. 2-isopropylmalate synthase (EC 2.3.3.13), encoded by A0A1G4MEV8_LACFM.
- 2 acetyl-CoA <=> acetoacetyl-CoA + CoA in the cytoplasm. acetyl-CoA C-acetyltransferase (EC 2.3.1.9), encoded by A0A1G4MJJ4_LACFM.
- acetoacetyl-CoA + acetyl-CoA + H2O => 3-hydroxy-3-methylglutaryl-CoA + CoA + H+ in the cytoplasm. hydroxymethylglutaryl CoA synthase (EC 2.3.3.10), encoded by A0A1G4M8P9_LACFM.
- 3-hydroxy-3-methylglutaryl-CoA + 2 H+ + 2 NADPH => (R)-mevalonate + CoA + 2 NADP(+) in the cytoplasm. hydroxymethylglutaryl CoA reductase (EC 1.1.1.34), encoded by A0A1G4M6A5_LACFM.
- (R)-mevalonate + ATP => (R)-5-phosphomevalonic acid + ADP + H+ in the cytoplasm. mevalonate kinase (atp) (EC 2.7.1.36), encoded by A0A1G4MCT4_LACFM.
- (R)-5-phosphomevalonic acid + ATP => (R)-5-diphosphomevalonic acid + ADP in the cytoplasm. phosphomevalonate kinase (EC 2.7.4.2), encoded by A0A1G4MCY7_LACFM.
- (R)-5-diphosphomevalonic acid + ATP => ADP + CO2 + isopentenyl diphosphate + phosphate in the cytoplasm. mevalonate pyrophoshate decarboxylase (EC 4.1.1.33), encoded by A0A1G4M9A1_LACFM.
- isopentenyl diphosphate + prenyl diphosphate(3-) => diphosphate + geranyl diphosphate in the cytoplasm. dimethylallyltranstransferase (EC 2.5.1.1, 2.5.1.10), encoded by A0A1G4MH26_LACFM.
- geranyl diphosphate + isopentenyl diphosphate => farnesyl diphosphate + diphosphate in the cytoplasm. geranyltranstransferase (EC 2.5.1.1, 2.5.1.10), encoded by A0A1G4MH26_LACFM.
- farnesyl diphosphate + isopentenyl diphosphate => geranylgeranyl diphosphate + diphosphate in the cytoplasm. farnesyltranstransferase (EC 2.5.1.-, 2.5.1.1, 2.5.1.10, 2.5.1.29), encoded by A0A1G4MI82_LACFM.
- 2 farnesyl diphosphate + H+ + NADPH => 2 diphosphate + NADP(+) + squalene in the cytoplasm. squalene synthase (EC 2.5.1.21), encoded by A0A1G4MH81_LACFM.
- H2O + indol-3-ylacetaldehyde + NADP(+) => 2 H+ + indole-3-acetate + NADPH in the cytoplasm. aldehyde dehydrogenase (indole-3-acetaldehyde, NADP) (EC 1.2.1.4), encoded by A0A1G4MIB6_LACFM or A0A1G4MIB6_LACFM or A0A1G4M7Q9_LACFM or A0A1G4MC91_LACFM.
- D-glucose 6-phosphate + NADP(+) => 6-O-phosphono-D-glucono-1,5-lactone + H+ + NADPH in the cytoplasm. glucose 6-phosphate dehydrogenase (EC 1.1.1.49), encoded by A0A1G4MJ94_LACFM.
- 6-O-phosphono-D-glucono-1,5-lactone + H2O => 6-phospho-D-gluconate + H+ in the cytoplasm. 6-phosphogluconolactonase (EC 3.1.1.31), encoded by A0A1G4MJ23_LACFM.
- 6-phospho-D-gluconate + NADP(+) => CO2 + D-ribulose 5-phosphate + NADPH in the cytoplasm. phosphogluconate dehydrogenase (EC 1.1.1.44), encoded by A0A1G4MJF1_LACFM.
- D-ribulose 5-phosphate => 2-hydroxy-3-oxobutyl phosphate + formate + H+ in the cytoplasm. 3,4-dihydroxy-2-butanone-4-phosphate synthase (EC 4.1.99.12), encoded by A0A1G4MCG5_LACFM.
- 2-hydroxy-3-oxobutyl phosphate + 5-amino-6-(D-ribitylamino)uracil => 6,7-dimethyl-8-(1-D-ribityl)lumazine + 2 H2O + phosphate in the cytoplasm. riboflavin synthase (EC 2.5.1.78), encoded by A0A1G4MJ98_LACFM.
- 2 6,7-dimethyl-8-(1-D-ribityl)lumazine => 5-amino-6-(D-ribitylamino)uracil + riboflavin in the cytoplasm. riboflavin synthase (EC 2.5.1.9), encoded by A0A1G4MB72_LACFM.
- D-ribulose 5-phosphate <=> ribose-5-phosphate in the cytoplasm. ribose-5-phosphate isomerase (EC 5.3.1.6), encoded by A0A1G4MDX5_LACFM.
- alpha-D-ribose 1-phosphate(2-) <=> ribose-5-phosphate in the cytoplasm. phosphopentomutase (EC 5.4.2.2, 5.4.2.7), encoded by A0A1G4ML24_LACFM or A0A1G4MHQ5_LACFM.
- ATP + ribose-5-phosphate => AMP + H+ + PRPP in the cytoplasm. phosphoribosylpyrophosphate synthetase (EC 2.7.6.1), encoded by (A0A1G4MD77_LACFM and A0A1G4M7S6_LACFM) or (A0A1G4MD77_LACFM and A0A1G4MKX0_LACFM) or (A0A1G4M7S6_LACFM and A0A1G4MH87_LACFM).
- anthranilate + PRPP => diphosphate + N-(5-phospho-beta-D-ribosyl)anthranilate in the cytoplasm. anthranilate phosphoribosyltransferase (EC 2.4.2.18), encoded by A0A1G4MEU4_LACFM.
- N-(5-phospho-beta-D-ribosyl)anthranilate => 1-(2-carboxyphenylamino)-1-deoxy-D-ribulose 5-phosphate in the cytoplasm. phosphoribosylanthranilate isomerase (EC 5.3.1.24), encoded by A0A1G4M9W9_LACFM.
- 1-(2-carboxyphenylamino)-1-deoxy-D-ribulose 5-phosphate + H+ => 1-C-(indol-3-yl)glycerol 3-phosphate + CO2 + H2O in the cytoplasm. indole-3-glycerol-phosphate synthase (EC 4.1.1.48, 4.1.3.27), encoded by A0A1G4M741_LACFM.
- 1-C-(indol-3-yl)glycerol 3-phosphate + L-serine => glyceraldehyde 3-phosphate + H2O + L-tryptophan in the cytoplasm. tryptophan synthase (indoleglycerol phosphate) (EC 4.2.1.20), encoded by A0A1G4MB32_LACFM.
- D-fructose 1,6-bisphosphate <=> dihydroxyacetone phosphate + glyceraldehyde 3-phosphate in the cytoplasm. fructose-bisphosphate aldolase (EC 4.1.2.13), encoded by A0A1G4MFG0_LACFM.
- D-fructose 1-phosphate <=> D-glyceraldehyde + dihydroxyacetone phosphate in the cytoplasm. D-fructose 1-phosphate D-glyceraldehyde-3-phosphate-lyase (EC 4.1.2.13), encoded by A0A1G4MFG0_LACFM.
- dihydroxyacetone phosphate + H+ + NADH => glycerol 3-phosphate + NAD in the cytoplasm. glycerol-3-phosphate dehydrogenase (NAD) (EC 1.1.1.8), encoded by A0A1G4MHJ2_LACFM.
- sedoheptulose 1,7-bisphosphate <=> D-erythrose 4-phosphate + dihydroxyacetone phosphate in the cytoplasm. sedoheptulose 1,7-bisphosphate D-glyceraldehyde-3-phosphate-lyase (EC 4.1.2.13), encoded by A0A1G4MFG0_LACFM.
- D-erythrose 4-phosphate + H2O + phosphoenolpyruvate => 7-phospho-2-dehydro-3-deoxy-D-arabino-heptonic acid + phosphate in the cytoplasm. 3-deoxy-D-arabino-heptulosonate 7-phosphate synthetase (EC 2.5.1.54), encoded by A0A1G4MD64_LACFM.
- 7-phospho-2-dehydro-3-deoxy-D-arabino-heptonic acid => 3-dehydroquinate + phosphate in the cytoplasm. 3-dehydroquinate synthase (EC 1.1.1.25, 2.5.1.19, 2.7.1.71, 4.2.1.10, 4.2.3.4), encoded by A0A1G4MK84_LACFM.
- 3-dehydroquinate => 3-dehydroshikimate + H2O in the cytoplasm. 3-dehydroquinate dehydratase (EC 1.1.1.25, 2.5.1.19, 2.7.1.71, 4.2.1.10, 4.2.3.4), encoded by A0A1G4MK84_LACFM.
- 3-dehydroshikimate + H+ + NADPH => NADP(+) + shikimate in the cytoplasm. shikimate dehydrogenase (EC 1.1.1.25, 2.5.1.19, 2.7.1.71, 4.2.1.10, 4.2.3.4), encoded by A0A1G4MK84_LACFM.
- isocitrate + NADP(+) => 2-oxoglutarate + CO2 + NADPH in the cytoplasm. isocitrate dehydrogenase (NADP) (EC 1.1.1.42), encoded by A0A1G4MFD3_LACFM or A0A1G4MDN4_LACFM.
- 2-oxoadipic acid + L-glutamate <=> 2-oxoglutarate + L-2-aminoadipate in the cytoplasm. 2-aminoadipate transaminase (EC 2.6.1.39, 2.6.1.57, 2.6.1.7), encoded by A0A1G4MKC8_LACFM or A0A1G4MG74_LACFM or A0A1G4MF37_LACFM.
- 2-oxoglutarate + L-aspartate <=> L-glutamate + oxaloacetate in the cytoplasm. aspartate transaminase (EC 2.6.1.1), encoded by A0A1G4MA93_LACFM or A0A1G4MEY4_LACFM.
- H+ + L-glutamate => CO2 + gamma-aminobutyrate in the cytoplasm. glutamate decarboxylase (EC 4.1.1.15), encoded by A0A1G4MIR8_LACFM.
- ATP + L-glutamate + tRNA(Glu) => AMP + diphosphate + Glu-tRNA(Glu) in the cytoplasm. glutamyl-tRNA synthetase (EC 6.1.1.17), encoded by A0A1G4MGI7_LACFM.
- 3-(imidazol-4-yl)-2-oxopropyl dihydrogen phosphate + L-glutamate => 2-oxoglutarate + L-histidinol phosphate in the cytoplasm. histidinol-phosphate transaminase (EC 2.6.1.9), encoded by A0A1G4MDS7_LACFM.
- 2-oxoglutarate + H+ + L-glutamine + NADH => 2 L-glutamate + NAD in the cytoplasm. glutamate synthase (NADH2) (EC 1.4.1.14), encoded by A0A1G4M7J5_LACFM.
- 2-oxoglutarate + L-isoleucine <=> (S)-3-methyl-2-oxopentanoate + L-glutamate in the cytoplasm. isoleucine transaminase (EC 2.6.1.42), encoded by A0A1G4M691_LACFM.
- (S)-3-methyl-2-oxopentanoate + H+ => 2-methylbutanal + CO2 in the cytoplasm. 3-methyl-2-oxopentanoate decarboxylase (EC 4.1.1.-, 4.1.1.1, 4.1.1.43, 4.1.1.74), encoded by A0A1G4MB06_LACFM or A0A1G4MFR8_LACFM or A0A1G4MFR8_LACFM.
- 2-methylbutanal + H+ + NADH => 2-methylbutanol + NAD in the cytoplasm. aldehyde dehydrogenase (2-methylbutanol, NAD) (EC 1.1.1.-, 1.1.1.1, 1.1.1.284), encoded by A0A1G4M7H2_LACFM or A0A1G4MF63_LACFM or A0A1G4MBD6_LACFM or A0A1G4MBD6_LACFM or A0A1G4MBM3_LACFM.
- 2-methylbutanal + H+ + NADPH => 2-methylbutanol + NADP(+) in the cytoplasm. aldehyde dehydrogenase (2-methylbutanol, NADP) (EC 1.1.1.-, 1.1.1.2), encoded by A0A1G4MB31_LACFM or A0A1G4MCX3_LACFM or A0A1G4MEW5_LACFM or A0A1G4M7E2_LACFM.
- NADP(+) + prephenate => 3-(4-hydroxyphenyl)pyruvate + CO2 + NADPH in the cytoplasm. prephenate dehydrogenase (NADP) (EC 1.3.1.13), encoded by A0A1G4MIG0_LACFM.
- 3-(4-hydroxyphenyl)pyruvate + L-glutamate <=> 2-oxoglutarate + L-tyrosine in the cytoplasm. tyrosine transaminase (EC 2.6.1.39, 2.6.1.57), encoded by A0A1G4MG74_LACFM.
- 2-oxoglutarate + erythro-4-hydroxy-L-glutamic acid => 4-hydroxy-2-oxoglutarate + L-glutamate in the cytoplasm. L-erythro-4-hydroxyglutamate:2-oxoglutarate aminotransferase (EC 2.6.1.1), encoded by A0A1G4MA93_LACFM.
- 2-oxoglutarate + L-leucine <=> 4-methyl-2-oxopentanoate + L-glutamate in the cytoplasm. leucine transaminase (EC 2.6.1.42), encoded by A0A1G4M691_LACFM.
- 2-oxoglutarate + L-phenylalanine <=> keto-phenylpyruvate + L-glutamate in the cytoplasm. phenylalanine transaminase (EC 2.6.1.39, 2.6.1.57), encoded by A0A1G4MG74_LACFM.
- L-phenylalanine + pyruvate <=> keto-phenylpyruvate + L-alanine in the cytoplasm. phenylalanine transaminase (EC 2.6.1.57, 2.6.1.7), encoded by A0A1G4MJI1_LACFM or A0A1G4MI54_LACFM.
- keto-phenylpyruvate + L-tryptophan => indole-3-pyruvate + L-phenylalanine in the cytoplasm. tryptophan transaminase (EC 2.6.1.57, 2.6.1.7), encoded by A0A1G4MJI1_LACFM or A0A1G4MI54_LACFM.
- H+ + indole-3-pyruvate => CO2 + indol-3-ylacetaldehyde in the cytoplasm. indole-3-pyruvate decarboxylase (EC 4.1.1.-, 4.1.1.1, 4.1.1.43, 4.1.1.74), encoded by A0A1G4MB06_LACFM or A0A1G4MFR8_LACFM or A0A1G4MFR8_LACFM.
- H+ + indol-3-ylacetaldehyde + NADH => NAD + tryptophol in the cytoplasm. aldehyde dehydrogenase (tryptophol, NAD) (EC 1.1.1.-, 1.1.1.1, 1.1.1.284), encoded by A0A1G4M7H2_LACFM or A0A1G4MF63_LACFM or A0A1G4MBD6_LACFM or A0A1G4MBD6_LACFM or A0A1G4MBM3_LACFM.
- glyoxylate + L-alanine => L-glycine + pyruvate in the cytoplasm. alanine glyoxylate aminotransferase (EC 2.6.1.44), encoded by A0A1G4M8B2_LACFM.
- L-serine + THF <=> 5,10-methylenetetrahydrofolate + H2O + L-glycine in the cytoplasm. glycine hydroxymethyltransferase (EC 2.1.2.1), encoded by A0A1G4MFD8_LACFM or A0A1G4M8D1_LACFM.
- 5-phosphoribosylamine + ATP + L-glycine => 5-phospho-ribosyl-glycineamide + ADP + H+ + phosphate in the cytoplasm. phosphoribosylglycinamidine synthetase (EC 6.3.3.1, 6.3.4.13), encoded by A0A1G4MG92_LACFM.
- 10-formyl-THF + 5-phospho-ribosyl-glycineamide => 5'-phosphoribosyl-N-formylglycineamide + H+ + THF in the cytoplasm. glycinamide ribotide transformylase (EC 2.1.2.2), encoded by A0A1G4MG11_LACFM.
- 5'-phosphoribosyl-N-formylglycineamide + ATP + H2O + L-glutamine => 5'-phosphoribosyl-N-formylglycineamidine + ADP + H+ + L-glutamate + phosphate in the cytoplasm. 5'-phosphoribosylformyl glycinamidine synthetase (EC 6.3.5.3), encoded by A0A1G4MD69_LACFM.
- 5'-phosphoribosyl-N-formylglycineamidine + ATP => 5'-phosphoribosyl-5-aminoimidazole + ADP + 2 H+ + phosphate in the cytoplasm. phopshoribosylaminoimidazole synthetase (EC 6.3.3.1, 6.3.4.13), encoded by A0A1G4MG92_LACFM.
- 5'-phosphoribosyl-5-aminoimidazole + ATP + CO2 + H2O => ADP + H+ + phosphate + phosphoribosyl-carboxy-aminoimidazole in the cytoplasm. phosphoribosylaminoimidazole-carboxylase (EC 4.1.1.21), encoded by A0A1G4MEW3_LACFM.
- ATP + L-aspartate + phosphoribosyl-carboxy-aminoimidazole => 5'-phosphoribosyl-4-(N-succinocarboxamide)-5-aminoimidazole + ADP + H+ + phosphate in the cytoplasm. phosphoribosyl amino imidazolesuccinocarbozamide synthetase (EC 6.3.2.6), encoded by A0A1G4M8T6_LACFM.
- 5'-phosphoribosyl-4-(N-succinocarboxamide)-5-aminoimidazole => AICAR + fumarate in the cytoplasm. adenylosuccinate lyase (AICAR) (EC 4.3.2.2), encoded by A0A1G4M812_LACFM.
- 10-formyl-THF + AICAR <=> phosphoribosyl-formamido-carboxamide + THF in the cytoplasm. phosphoribosylaminoimidazolecarboxamide formyltransferase (EC 2.1.2.3, 3.5.4.10), encoded by A0A1G4MA55_LACFM.
- phosphoribosyl-formamido-carboxamide <=> H2O + IMP in the cytoplasm. inosine monophosphate cyclohydrolase (EC 2.1.2.3, 3.5.4.10), encoded by A0A1G4MA55_LACFM.
- H2O + IMP + NAD => H+ + NADH + xanthosine-5-phosphate in the cytoplasm. IMP dehydrogenase (EC 1.1.1.205), encoded by A0A1G4M6D9_LACFM.
- adenylo-succinate <=> AMP + fumarate in the cytoplasm. adenylosuccinate lyase (EC 4.3.2.2), encoded by A0A1G4M812_LACFM.
- (N(omega)-L-arginino)succinic acid <=> fumarate + L-arginine in the cytoplasm. argininosuccinate lyase (EC 4.3.2.1), encoded by A0A1G4MFU5_LACFM or A0A1G4MFD6_LACFM.
- fumarate + H2O <=> (S)-malate in the cytoplasm. fumarase, cytoplasmic (EC 4.2.1.2), encoded by A0A1G4MC71_LACFM.
- H2O + L-arginine => ornithine + urea in the cytoplasm. arginase (EC 3.5.3.1), encoded by A0A1G4M6J0_LACFM.
- carbamoyl phosphate + ornithine => H+ + L-citrulline + phosphate in the cytoplasm. ornithine carbamoyltransferase (EC 2.1.3.3), encoded by A0A1G4MKQ8_LACFM.
- ATP + L-aspartate + L-citrulline <=> (N(omega)-L-arginino)succinic acid + AMP + diphosphate + H+ in the cytoplasm. argininosuccinate synthase (EC 6.3.4.5), encoded by A0A1G4MHB8_LACFM.
- H+ + ornithine => CO2 + putrescine in the cytoplasm. ornithine decarboxylase (EC 4.1.1.17), encoded by A0A1G4MDF2_LACFM.
- 2-oxoglutarate + ornithine => L-glutamate + L-glutamic 5-semialdehyde in the cytoplasm. ornithine transaminase (EC 2.6.1.13), encoded by A0A1G4M752_LACFM or A0A1G4M752_LACFM.
- H+ + L-allysine + L-glutamate + NADPH => H2O + L-saccharopine + NADP(+) in the cytoplasm. saccharopine dehydrogenase (NADP, L-glutamate forming) (EC 1.5.1.10), encoded by A0A1G4M8X1_LACFM.
- H2O + L-saccharopine + NAD => 2-oxoglutarate + H+ + L-lysine + NADH in the cytoplasm. saccharopine dehydrogenase (NAD, L-lysine forming) (EC 1.5.1.7), encoded by A0A1G4MAH1_LACFM.
- 2-oxoglutarate + L-tryptophan => indole-3-pyruvate + L-glutamate in the cytoplasm. tryptophan transaminase (EC 2.6.1.39, 2.6.1.57), encoded by A0A1G4MG74_LACFM.
- 2-oxoglutarate + L-valine <=> 3-methyl-2-oxobutanoate + L-glutamate in the cytoplasm. valine transaminase (EC 2.6.1.42), encoded by A0A1G4M691_LACFM.
- 3-methyl-2-oxobutanoate + H+ => CO2 + isobutyraldehyde in the cytoplasm. 3-methyl-2-oxobutanoate decarboxylase (EC 4.1.1.-, 4.1.1.1, 4.1.1.43, 4.1.1.74), encoded by A0A1G4MB06_LACFM or A0A1G4MFR8_LACFM or A0A1G4MFR8_LACFM.
- H+ + isobutyraldehyde + NADH => isobutanol + NAD in the cytoplasm. aldehyde dehydrogenase (isobutyl alcohol, NAD) (EC 1.1.1.-, 1.1.1.1, 1.1.1.284), encoded by A0A1G4M7H2_LACFM or A0A1G4MF63_LACFM or A0A1G4MBD6_LACFM or A0A1G4MBD6_LACFM or A0A1G4MBM3_LACFM.
- H+ + isobutyraldehyde + NADPH => isobutanol + NADP(+) in the cytoplasm. aldehyde dehydrogenase (isobutyl alcohol, NADP) (EC 1.1.1.2), encoded by A0A1G4MB31_LACFM or A0A1G4MCX3_LACFM or A0A1G4M7E2_LACFM.
- H+ + pyruvate => acetaldehyde + CO2 in the cytoplasm. pyruvate decarboxylase (EC 4.1.1.-, 4.1.1.1, 4.1.1.43, 4.1.1.74), encoded by A0A1G4MB06_LACFM or A0A1G4MFR8_LACFM or A0A1G4MFR8_LACFM.
- 2 acetaldehyde => (R)-acetoin in the cytoplasm. acetaldehyde condensation (EC 4.1.1.-, 4.1.1.1, 4.1.1.43, 4.1.1.74), encoded by A0A1G4MB06_LACFM or A0A1G4MFR8_LACFM or A0A1G4MFR8_LACFM.
- acetaldehyde + H+ + pyruvate => (R)-acetoin + CO2 in the cytoplasm. pyruvate decarboxylase (acetoin-forming) (EC 4.1.1.-, 4.1.1.1, 4.1.1.43, 4.1.1.74), encoded by A0A1G4MB06_LACFM or A0A1G4MFR8_LACFM or A0A1G4MFR8_LACFM.
- acetaldehyde + H+ + NADH => ethanol + NAD in the cytoplasm. alcohol dehydrogenase, (acetaldehyde to ethanol) (EC 1.1.1.1), encoded by A0A1G4MF63_LACFM or A0A1G4MBD6_LACFM or A0A1G4MBD6_LACFM or A0A1G4MBM3_LACFM.
- ethanol + NAD => acetaldehyde + H+ + NADH in the cytoplasm. alcohol dehydrogenase (ethanol to acetaldehyde) (EC 1.1.1.1), encoded by A0A1G4MF63_LACFM or A0A1G4MBD6_LACFM or A0A1G4MBD6_LACFM or A0A1G4MBM3_LACFM.
- acetaldehyde + H2O + NAD => acetate + H+ + NADH in the cytoplasm. acetaldehyde dehydrogenase (EC 1.2.1.3), encoded by A0A1G4MIB6_LACFM or A0A1G4MDK2_LACFM or A0A1G4MIB6_LACFM or A0A1G4M7Q9_LACFM or A0A1G4M9Y4_LACFM or A0A1G4MDP3_LACFM or A0A1G4MC91_LACFM.
- 3-(4-hydroxyphenyl)pyruvate + L-alanine <=> L-tyrosine + pyruvate in the cytoplasm. tyrosine transaminase (EC 2.6.1.57, 2.6.1.7), encoded by A0A1G4MJI1_LACFM or A0A1G4MI54_LACFM.
- H2O + L-histidinol phosphate => L-histidinol + phosphate in the cytoplasm. histidinol-phosphatase (EC 3.1.3.15), encoded by A0A1G4MFC2_LACFM.
- H2O + L-histidinol + 2 NAD => 3 H+ + L-histidine + 2 NADH in the cytoplasm. histidinol dehydrogenase (EC 1.1.1.23, 3.5.4.19, 3.6.1.31), encoded by A0A1G4MGL5_LACFM.
- ATP + oxaloacetate => ADP + CO2 + phosphoenolpyruvate in the cytoplasm. phosphoenolpyruvate carboxykinase (EC 4.1.1.49), encoded by A0A1G4ME49_LACFM.
- 3-phosphoshikimic acid + phosphoenolpyruvate => 5-O-(1-carboxyvinyl)-3-phosphoshikimic acid + phosphate in the cytoplasm. 3-phosphoshikimate 1-carboxyvinyltransferase (EC 1.1.1.25, 2.5.1.19, 2.7.1.71, 4.2.1.10, 4.2.3.4), encoded by A0A1G4MK84_LACFM.
- 5-O-(1-carboxyvinyl)-3-phosphoshikimic acid => chorismate + phosphate in the cytoplasm. chorismate synthase (EC 4.2.3.5), encoded by A0A1G4MDL7_LACFM.
- chorismate + L-glutamine => anthranilate + H+ + L-glutamate + pyruvate in the cytoplasm. anthranilate synthase (EC 4.1.3.27), encoded by A0A1G4M7K5_LACFM and A0A1G4M741_LACFM.
- chorismate => prephenate in the cytoplasm. chorismate mutase (EC 5.4.99.5), encoded by A0A1G4MBR5_LACFM.
- H+ + prephenate => CO2 + H2O + keto-phenylpyruvate in the cytoplasm. prephenate dehydratase (EC 4.2.1.51), encoded by A0A1G4MIW9_LACFM.
- 2-phospho-D-glyceric acid <=> H2O + phosphoenolpyruvate in the cytoplasm. enolase (EC 4.2.1.11), encoded by A0A1G4MJD1_LACFM or A0A1G4MCE7_LACFM.
- ADP + H+ + phosphoenolpyruvate => ATP + pyruvate in the cytoplasm. pyruvate kinase (EC 2.7.1.40), encoded by A0A1G4MCB7_LACFM.
- ATP + shikimate => 3-phosphoshikimic acid + ADP + H+ in the cytoplasm. shikimate kinase (EC 1.1.1.25, 2.5.1.19, 2.7.1.71, 4.2.1.10, 4.2.3.4), encoded by A0A1G4MK84_LACFM.
- glyceraldehyde 3-phosphate + sedoheptulose 7-phosphate <=> D-erythrose 4-phosphate + D-fructose 6-phosphate in the cytoplasm. transaldolase (EC 2.2.1.2), encoded by A0A1G4M852_LACFM.

Subsystem: Biosynthesis of secondary metabolites